Arginine and proline metabolism - Actinomyces oris
KEGG pathway aos00330
Organism: Actinomyces oris (Prokaryotes > Bacteria > Actinomycetota > Actinomyces)
Derived from the reference map by orthology, which does not show that the pathway is active here.
Class: Metabolism > Amino acid metabolism

Proline biosynthesis, glutamate => proline (module M00015, complete in this genome)
(1) L-Glutamate => L-Glutamyl 5-phosphate. ATP + L-Glutamate <=> ADP + L-Glutamyl 5-phosphate (R00239, EC 2.7.2.11). Catalysed by glutamate 5-kinase: AXE84_00080.
(2) L-Glutamyl 5-phosphate => L-Glutamate 5-semialdehyde. L-Glutamate 5-semialdehyde + Orthophosphate + NADP+ <=> L-Glutamyl 5-phosphate + NADPH + H+ (R03313, EC 1.2.1.41). Catalysed by glutamate-5-semialdehyde dehydrogenase: AXE84_00075.
(3) L-Glutamate 5-semialdehyde <=> (S)-1-Pyrroline-5-carboxylate. L-Glutamate 5-semialdehyde <=> (S)-1-Pyrroline-5-carboxylate + H2O (R03314). Non-enzymatic.
(4) (S)-1-Pyrroline-5-carboxylate <=> L-Proline. L-Proline + NADP+ <=> (S)-1-Pyrroline-5-carboxylate + NADPH + H+ (R01251, EC 1.5.1.2). Catalysed by pyrroline-5-carboxylate reductase: AXE84_09045.

Proline degradation, proline => glutamate (module M00970, complete in this genome)
(1) L-Proline => (S)-1-Pyrroline-5-carboxylate. L-Proline + Quinone <=> (S)-1-Pyrroline-5-carboxylate + Hydroquinone (R01253, EC 1.5.5.2). Catalysed by RHH-type transcriptional regulator, proline utilization regulon repressor / proline dehydrogenase / delta 1-pyrroline-5-carboxylate dehydrogenase: AXE84_11995.
(2) (S)-1-Pyrroline-5-carboxylate <=> L-Glutamate 5-semialdehyde. L-Glutamate 5-semialdehyde <=> (S)-1-Pyrroline-5-carboxylate + H2O (R03314). Non-enzymatic.
(3) L-Glutamate 5-semialdehyde => L-Glutamate. L-Glutamate 5-semialdehyde + NADP+ + H2O <=> L-Glutamate + NADPH + H+ (R13148, EC 1.2.1.88). Catalysed by RHH-type transcriptional regulator, proline utilization regulon repressor / proline dehydrogenase / delta 1-pyrroline-5-carboxylate dehydrogenase: AXE84_11995.

Polyamine biosynthesis, arginine => agmatine => putrescine => spermidine (module M00133, partly present)
(1) L-Arginine => Agmatine. Reaction R00566. No gene is listed for this step.
(2) Agmatine => Putrescine. Reaction R01157. No gene is listed for this step.
(3) New starting compound: S-Adenosyl-L-methionine => S-Adenosylmethioninamine. S-Adenosyl-L-methionine + H+ <=> S-Adenosylmethioninamine + CO2 (R00178, EC 4.1.1.50). Catalysed by S-adenosylmethionine decarboxylase: AXE84_10145.
(4) S-Adenosylmethioninamine + Putrescine => Spermidine. S-Adenosylmethioninamine + Putrescine <=> 5'-Methylthioadenosine + Spermidine (R01920, EC 2.5.1.16). Catalysed by spermidine synthase: AXE84_10160.

Further reactions
- L-Arginine <=> Guanidinoacetate. L-Arginine + Glycine <=> L-Ornithine + Guanidinoacetate (R00565, EC 2.1.4.1). Catalysed by glycine amidinotransferase: AXE84_10915.
- (S)-1-Pyrroline-5-carboxylate <=> L-Proline. L-Proline + NAD+ <=> (S)-1-Pyrroline-5-carboxylate + NADH + H+ (R01248, EC 1.5.1.2). Catalysed by pyrroline-5-carboxylate reductase: AXE84_09045.
- 4-Aminobutanoate => 4-Guanidinobutanoate. L-Arginine + 4-Aminobutanoate <=> L-Ornithine + 4-Guanidinobutanoate (R01989, EC 2.1.4.1). Catalysed by glycine amidinotransferase: AXE84_10915.
- L-Glutamate 5-semialdehyde => L-Glutamate. L-Glutamate 5-semialdehyde + NAD+ + H2O <=> L-Glutamate + NADH + H+ (R00245, EC 1.2.1.88). Catalysed by RHH-type transcriptional regulator, proline utilization regulon repressor / proline dehydrogenase / delta 1-pyrroline-5-carboxylate dehydrogenase: AXE84_11995.
- (S)-1-Pyrroline-5-carboxylate => L-Glutamate. (S)-1-Pyrroline-5-carboxylate + NAD+ + 2 H2O <=> L-Glutamate + NADH + H+ (R00707, EC 1.2.1.88). Catalysed by RHH-type transcriptional regulator, proline utilization regulon repressor / proline dehydrogenase / delta 1-pyrroline-5-carboxylate dehydrogenase: AXE84_11995.
- L-1-Pyrroline-3-hydroxy-5-carboxylate => Hydroxyproline. Hydroxyproline + NAD+ <=> L-1-Pyrroline-3-hydroxy-5-carboxylate + NADH + H+ (R03291, EC 1.5.1.2). Catalysed by pyrroline-5-carboxylate reductase: AXE84_09045.
- L-1-Pyrroline-3-hydroxy-5-carboxylate => Hydroxyproline. Hydroxyproline + NADP+ <=> L-1-Pyrroline-3-hydroxy-5-carboxylate + NADPH + H+ (R03293, EC 1.5.1.2). Catalysed by pyrroline-5-carboxylate reductase: AXE84_09045.
- L-4-Hydroxyglutamate semialdehyde => L-erythro-4-Hydroxyglutamate. L-erythro-4-Hydroxyglutamate + NADH + H+ <=> L-4-Hydroxyglutamate semialdehyde + NAD+ + H2O (R05051, EC 1.2.1.88). Catalysed by RHH-type transcriptional regulator, proline utilization regulon repressor / proline dehydrogenase / delta 1-pyrroline-5-carboxylate dehydrogenase: AXE84_11995.
- L-erythro-4-Hydroxyglutamate => (4R)-4-Hydroxy-2-oxoglutarate. L-erythro-4-Hydroxyglutamate + 2-Oxoglutarate <=> (4R)-4-Hydroxy-2-oxoglutarate + L-Glutamate (R05052, EC 2.6.1.1). Catalysed by aspartate aminotransferase: AXE84_02305.
- L-1-Pyrroline-3-hydroxy-5-carboxylate => L-erythro-4-Hydroxyglutamate. L-1-Pyrroline-3-hydroxy-5-carboxylate + NAD+ + 2 H2O <=> L-erythro-4-Hydroxyglutamate + NADH + H+ (R04444, EC 1.2.1.88). Catalysed by RHH-type transcriptional regulator, proline utilization regulon repressor / proline dehydrogenase / delta 1-pyrroline-5-carboxylate dehydrogenase: AXE84_11995.
- L-1-Pyrroline-3-hydroxy-5-carboxylate => L-erythro-4-Hydroxyglutamate. L-1-Pyrroline-3-hydroxy-5-carboxylate + NADP+ + 2 H2O <=> L-erythro-4-Hydroxyglutamate + NADPH + H+ (R04445, EC 1.2.1.88). Catalysed by RHH-type transcriptional regulator, proline utilization regulon repressor / proline dehydrogenase / delta 1-pyrroline-5-carboxylate dehydrogenase: AXE84_11995.

Modules complete in this genome
- Proline biosynthesis, glutamate => proline (M00015)
- Proline degradation, proline => glutamate (M00970)
